Hypericibacter-adhaerens (paromita98/RECONSTRUCTION-OF-GENOME-SCALE-METABOLIC-MODEL): photorespiration
Organism: Hypericibacter adhaerens
6 reactions and 4 genes.

- NAD + Glycolate => H+ + Glyoxalate + NADH in the cytosol. Glycolate:NAD+ oxidoreductase (EC 1.1.1.26), encoded by NZ_CP042582_1_5851118_5852059.
- Glyoxalate + L-Serine <=> Glycine + Hydroxypyruvate in the cytosol. L-Serine:glyoxylate aminotransferase (EC 2.6.1.45), no gene assigned.
- H2O + Glycine + 5-10-Methylenetetrahydrofolate <=> L-Serine + Tetrahydrofolate in the cytosol. 5,10-Methylenetetrahydrofolate:glycine hydroxymethyltransferase (EC 2.1.2.1), encoded by NZ_CP042582_1_3033557_3032289.
- L-Serine + H4MPT => H2O + Glycine + 5,10-Methylenetetrahydromethanopterin in the cytosol. 5,10-methylenetetrahydromethanopterin:glycine hydroxymethyltransferase (EC 2.1.2.1), encoded by NZ_CP042582_1_3033557_3032289. Closed in the default model.
- NAD + Glycerate <=> H+ + NADH + Hydroxypyruvate in the cytosol. D-Glycerate:NAD+ 2-oxidoreductase (EC 1.1.1.26), encoded by NZ_CP042582_1_513256_512321.
- ATP + Glycerate => H+ + ADP + 2-Phospho-D-glycerate in the cytosol. ATP:(R)-glycerate 2-phosphotransferase (EC 2.7.1.165), encoded by NZ_CP042582_1_4464537_4465775.

Genes: NZ_CP042582_1_5851118_5852059, NZ_CP042582_1_3033557_3032289, NZ_CP042582_1_513256_512321, NZ_CP042582_1_4464537_4465775